EMBL GEMs Echinicola vietnamensis DSM 17526: Glutamate metabolism
Organism: Echinicola vietnamensis DSM 17526
6 reactions and 8 genes.
The model file names no subsystems; reactions are grouped by the subsystem or pathway that their identifiers have in BiGG, VMH, KEGG or MetaCyc, so a group may be only a fragment of its pathway.

1. Glutamine synthetase, EC 6.3.1.2
   ATP + L-Glutamate + Ammonium → ADP + L-Glutamine + H+ + Phosphate  (cytosol)
   Genes: WP_015266161.1

2. Glutaminase, EC 6.3.5.5
   L-Glutamine + H2O → L-Glutamate + Ammonium  (cytosol)
   Genes: WP_015266138.1

3. Glutamate Decarboxylase, EC 4.1.1.15
   L-Glutamate + H+ → 4-Aminobutanoate + CO2  (cytosol)
   Genes: WP_015264979.1 or WP_015266277.1

4. Glutamate dehydrogenase  NAD, EC 1.4.1.4
   L-Glutamate + H2O + NAD+ → 2-Oxoglutarate + H+ + NADH + Ammonium  (cytosol)
   Genes: WP_015265363.1

5. Glutamate dehydrogenase (NADP), EC 1.4.1.4
   L-Glutamate + H2O + NADP+ ⇌ 2-Oxoglutarate + H+ + NADPH + Ammonium  (cytosol)
   Genes: WP_015264700.1

6. Glutamate synthase (NADPH), EC 1.4.1.13
   2-Oxoglutarate + L-Glutamine + H+ + NADPH → 2 L-Glutamate + NADP+  (cytosol)
   Genes: WP_015265078.1 and WP_015265079.1